Organism: Rhinolophus ferrumequinum. Proteins placed by automatic annotation (unreviewed entries).

Member: leukotriene-A4 hydrolase (EC 3.3.2.6). Genes: LTA4H (A0A671G186)
  leukotriene A4 + H2O = leukotriene B4 [RHEA:22324]

Pathway: leukotriene B4 biosynthesis (lipid metabolism) in Rhinolophus ferrumequinum.
